Plant polysaccharide degradation in Lactobacillus paraplantarum D2 1
Subsystem of AGORA2 Lactobacillus paraplantarum D2 1, a genome-scale metabolic model of Lactobacillus paraplantarum D2 1, version 2.01. It holds 4 reactions and 6 genes.
Reactions are grouped by the subsystem they have in other AGORA2 strains.

- H2O + Melibiose → D-Galactose + D-glucose in the cytoplasm. a-galactosidase (melibiose) (EC 3.2.1.22), encoded by LPPLD21_RS03495 or LPPLD21_RS11140.
- H2O + Stachyose ⇌ D-Galactose + Raffinose in the cytoplasm. a-galactosidase (stachyose) (EC 3.2.1.22), encoded by LPPLD21_RS03495 or LPPLD21_RS11140.
- H2O + Raffinose → D-Galactose + Sucrose in the cytoplasm. Raffinose galactohydrolase (EC 3.2.1.22), encoded by LPPLD21_RS03495 or LPPLD21_RS11140.
- H2O + Sucrose → D-Fructose + D-glucose in the cytoplasm. sucrose hydrolyzing enzyme (EC 3.2.1.26), encoded by LPPLD21_RS03445 or LPPLD21_RS03515 or LPPLD21_RS14015 or LPPLD21_RS03530.

Genes: LPPLD21_RS03495, LPPLD21_RS11140, LPPLD21_RS03445, LPPLD21_RS03515, LPPLD21_RS14015, LPPLD21_RS03530